# Protein homeostasis > ubiquitin-proteasome system > membrane-associated protein degradation > chloroplast-associated protein degradation (CHLORAD) > E3 ubiquitin protein ligase (SP1)

Organism: Helianthus annuus
Source: MapMan bin assignment (PLAZA 5.0)

Genes assigned to this bin (1):
- HanXRQChr10g0282971

Identifier: 19.2.4.3.1
Parent bin: Protein homeostasis > ubiquitin-proteasome system > membrane-associated protein degradation > chloroplast-associated protein degradation (CHLORAD)
